Organism: Mus musculus (translated from human by orthology)

Regulation collected from pathway and interaction resources:
1. Signalling regulators without a cited paper, each activates [this gene product]: Notch1, Notch2, Notch3, Notch4 [Wang]
2. Binding partners, no direction known: [this gene product] [HINT, HPRD; PMID 22411408, 24790097, 35037691, 36197986, 38076829, 12670957]; Parp9 [HINT, HPRD; PMID 12670957, 28525742, 32948590, 33961781, 35037691]; Spg21 [HuRI, IntAct; PMID 25416956, 32296183]; Ube2d1 [HINT, HPRD, Lit-BM-17, SPIKE; PMID 19818714, 35037691, 36197986, 12670957, 19549727]; Ube2d2 [HINT, HPRD, Lit-BM-17, SPIKE; PMID 19818714, 12670957, 19549727]; Ube2d3 [HPRD, Lit-BM-17, SPIKE; PMID 12670957, 19549727]

Target: Dtx3l
Identifier: Q3UIR3
Protein name: E3 ubiquitin-protein ligase DTX3L